Acetyl-CoA biosynthesis in Brumimicrobium glaciale

Class: Metabolic intermediate biosynthesis. Proteins placed by automatic annotation (unreviewed entries).

Sub-pathway: acetyl-CoA from acetate
Step 1 of 2: acetate kinase (EC 2.7.2.1). Genes: ackA (ERX46_08680, A0A4Q4KLS9)
  acetate + ATP = acetyl phosphate + ADP [RHEA:11352]
Step 2 of 2: phosphate acetyltransferase (EC 2.3.1.8). Genes: ERX46_08685 (A0A4Q4KPU3)
  acetyl-CoA + phosphate = acetyl phosphate + CoA [RHEA:19521]
